ternatin C5 biosynthesis

Organism: Solanum lycopersicum
Source: TomatoCyc table of 20230103 (computationally predicted pathway/genome database)

Identifier: PWY-5295
Pathway class: Anthocyanin Biosynthesis
Linked pathways: delphinidin-3-O-β-D-glucoside -> anthocyanin biosynthesis (delphinidin 3-O-glucoside)
Expected taxonomic range: Magnoliopsida
Expected taxonomic range: Magnoliopsida
References: PMID 8991946, 12482461, 9834153, 14568080, 8588867, 16887235, 12481098, 12857844

Summary (from the reference record of this pathway):
General background: Ternatins are a group of 15 polyacetylated delphinidin glucosides that confer blue color to the petals of butterfly pea (Clitoria ternatea). The general structure of ternatins consists of malonylated delphinidin 3,3',5'-triglucosides having 3',5'-side chains with alternating D-glucose and p-coumaric acid units of varying lengths [PMID 8991946] [PMID 12482461]. Ternatins are categorized into three major groups, the A, B and D series that are characterized by either two D-glucose attached to the 3' and 5' position of the B-ring (A-series), a D-glucose and an acylated (p-coumaric acid) glucose chain (B-series) or two acylated glucose units (D-series) affixed to this position [PMID 9834153]. The variation of flower color depends on the chemical composition of the involved anthocyanins. Blue flower color changes to red-purple flowers in the Labiatae (compare shisonin biosynthesis, salvianin biosynthesis) when the backbone structure (peonidin to pelargonidin) and the length of acylated glucoside chains change. Similar to this blue flower color of butterfly-pea changes to other hues, such as mauve and white because of the lack of ternatins that contain acylated glucose units and an overall decreased content of anthocyanins [PMID 14568080]. There is some confusion in the literature with regard to the general compound name since ternatin is also commonly used to refer to a flavone (ternatin) that has been isolated from Egletes viscosa of the sunflower family [PMID 8588867] in contrast to the same named anthocyanidin compound (this pathway) isolated from species of the bean family. Ternatins are usually very stable in aqueous solutions. Because of this stability the flower pigment is traditionally utilized in Southeast Asia as food colorant [PMID 9834153] [PMID 8991946]. About the pathway: The simplest ternatin is ternatin C5 (this pathway) that is the starting point for the formation of the most complex ternatin, i.e. ternatin A1 and its intermediates. Ternatin A1 is formed through a series of acylation (four steps) and glucosylation (four steps) starting with the acylation with p-coumaric acid of ternatin C5 [PMID 9834153]. However, the actual sequence and corresponding enzymes of this pathway remain to be characterized. It has been proposed that the biosynthesis of ternatin C5 may occur by acylation with malonic acid of preternatin C5. Preternatins are triglucosylated delphinidins bearing no alphatic or aromatic acyl groups [PMID 9834153]. However, it could be shown that the malonation of delphinidin 3-O-glucoside catalyzed by the anthocyanidin 3-O-glucoside-6''-O-malonyltransferase (3MAT) precedes the 3' and 5'-O-glucosylation of the B-ring [PMID 16887235]. Other 3MAT's isolated from species of the Compositae [PMID 12481098] have been shown to have high affinities for delphinidin 3-O-glucoside although their malonylated products are not found in this species. The characteristic glucosylation pattern of ternatins, the 3,3',5'-triglucosylated delphinidin is formed by the catalytic activity of 3' and 5'-position specific glucosyltransferases thought to be involved in the early biosynthetic pathway of ternatins following the 6''-O-malonysation of the delphinidin 3-O-glucoside. A 3'-O-specific glucosyltransferase has also been isolated from Gentiana [PMID 12857844] involved in the formation of gentiodelphin that differs from ternatin e.g. by attached caffeic acid units instead of p-coumaric acid units.

Reactions in order:
1. delphinidin-3-O-β-D-glucoside + malonyl-CoA => delphinidin 3-O-(6''-O-malonyl)-β-glucoside + coenzyme A (EC 2.3.1.171; RXN-8206)
   enzyme: delphinidin 3-O-glucoside 6\"-O-malonyltransferase, encoded by Solyc12g044660.3
2. UDP-α-D-glucose + delphinidin 3-O-(6''-O-malonyl)-β-glucoside => delphinidin-3-O-(6''-O-malonyl)-β-glucoside-3'-O-β-glucoside + UDP + H+ (EC 2.4.1.249; RXN-8208)
   no enzyme is linked to this step in the database
3. UDP-α-D-glucose + delphinidin-3-O-(6''-O-malonyl)-β-glucoside-3'-O-β-glucoside => ternatin C5 + UDP + H+ (EC 2.4.1.249; RXN-8209)
   no enzyme is linked to this step in the database

Genes (1): Solyc12g044660
